Organism: Rattus norvegicus (translated from human by orthology)
Evidence: text mining, prediction, high-throughput screens or automatic expansion of pathway diagrams; not curated as such by hand

Text-mined or predicted regulation:
1. Hoxd13 induces transcription of [this gene product] [ExTRI; PMID 15733672]
2. Transcription factors without a cited paper, each regulates transcription of [this gene product]: A0A8I5ZMQ8, A6KC47, Egr1 [PAZAR, DoRothEA confidence D]; Suz12 [ENCODE-proximal]

Target: Hoxa13
Identifier: A0A0G2K6K0